FAD biosynthesis in Gluconobacter aidae

Class: Cofactor biosynthesis. Proteins placed by automatic annotation (unreviewed entries).

Sub-pathway: FAD from FMN
Step 1 of 1: FAD synthase (EC 2.7.7.2); riboflavin kinase (EC 2.7.1.26). Genes: GFJ39_07290 (A0A7X1VMT3)
  FMN + ATP + H(+) = FAD + diphosphate [RHEA:17237]
  riboflavin + ATP = FMN + ADP + H(+) [RHEA:14357]
